Pathway: Type I diabetes mellitus - Peromyscus maniculatus bairdii (prairie deer mouse)
KEGG pathway pmav04940
Organism: Peromyscus maniculatus bairdii (prairie deer mouse) (Eukaryotes > Animals > Mammals > Rodents)
Projected from a reference pathway through KEGG orthologs, so not all of it need apply to this organism.
Only part of this genome's gene assignments is listed here.
Class: Human Diseases > Endocrine and metabolic disease

## Genes
  Gad2 (102921469): glutamate decarboxylase [K01580; EC 4.1.1.15]
  Gad1 (102926878): glutamate decarboxylase [K01580; EC 4.1.1.15]
  Tnf (102917922): tumor necrosis factor superfamily, member 2 [K03156]
  Hspd1 (102920080): chaperonin GroEL [K04077; EC 5.6.1.7]
  Faslg (102910349): (RefSeq) tumor necrosis factor ligand superfamily member 6 isoform X1 [K04389]
  Il1b (102908066): interleukin 1 beta [K04519]
  Ins (102928305): insulin [K04526]
  Ifng (102918129): interferon gamma [K04687]
  Il12a (102921500): interleukin 12A [K05406]
  Il12b (102908508): interleukin 12B [K05425]
  Il2 (102917691): interleukin 2 [K05429]
  Cd28 (102904203): (RefSeq) T-cell-specific surface glycoprotein CD28 [K06470]
  Prf1 (102920063): perforin 1 [K07818]
  Ica1 (102921783): islet cell auto antigen 1 [K19863]
